Protein processing in endoplasmic reticulum - Pseudoduganella albidiflava
KEGG pathway mali04141
Organism: Pseudoduganella albidiflava (Prokaryotes > Bacteria > Betaproteobacteria > Pseudoduganella)
Genes are placed on KEGG's reference pathway by orthology. The organism may not use every step.
Only part of this genome's gene assignments is listed here.
Class: Genetic Information Processing > Folding, sorting and degradation

The endoplasmic reticulum (ER) is a subcellular organelle where proteins are folded with the help of lumenal chaperones. Newly synthesized peptides enter the ER via the sec61 pore and are glycosylated. Correctly folded proteins are packaged into transport vesicles that shuttle them to the Golgi complex. Misfolded proteins are retained within the ER lumen in complex with molecular chaperones. Proteins that are terminally misfolded bind to BiP and are directed toward degradation through the proteasome in a process called ER-associated degradation (ERAD). Accumulation of misfolded proteins in the ER causes ER stress and activates a signaling pathway called the unfolded protein response (UPR). In certain severe situations, however, the protective mechanisms activated by the UPR are not sufficient to restore normal ER function and cells die by apoptosis.

Genes
  htpG (EYF70_07165): molecular chaperone HtpG [K04079]
